Carbohydrate metabolism > sucrose metabolism > biosynthesis > cytosolic fructose-bisphosphate aldolase
Arabidopsis thaliana, MapMan bin assignment (PLAZA 5.0)

Identifier: 3.1.2.2
Parent bin: Carbohydrate metabolism > sucrose metabolism > biosynthesis

Genes assigned to this bin (4):
- FBA5 (Aldolase superfamily protein)
- FBA6 (Aldolase superfamily protein)
- FBA7 (Aldolase superfamily protein)
- FBA8 (Aldolase superfamily protein)
